Organism: Medicago truncatula

Inferred computationally, by protein orthology, from the curated rice pathway; names of forms and residue numbers follow that pathway's proteins.

Steps in order:

1. L-canaline+carbamoyl-phosphate->O-ureidohomoserine+phosphate
Equation: L-canaline + CAP -> O-ureidohomoserine + Pi
Location: cytosol
Enzyme or catalyst: Ornithine carbamoyltransferase, ornithine carbamoyltransferase activity (EC 2.1.3.3)
Where:
  CAP = carbamoyl phosphate(2-)
  Ornithine carbamoyltransferase = any of Homologues of aspartate carbamoyltransferase (LOC_OS08G15030.1), LOC25482166
  Homologues of aspartate carbamoyltransferase (LOC_OS08G15030.1) = any of LOC11426800, PyrB
Followed by: step 2

2. O-ureidohomoserine+L-aspartate+ATP->canavaninosuccinate+AMP+diphosphate
Equation: O-ureidohomoserine + L-Asp + ATP -> canavaninosuccinate + AMP + PPi
Location: cytosol
Enzyme or catalyst: Homologues of argininosuccinate synthase (LOC_OS12G13320.1), argininosuccinate synthase activity (EC 6.3.4.5)
Where:
  L-Asp = L-aspartate(1-)
  Homologues of argininosuccinate synthase (LOC_OS12G13320.1) = any of LOC11426372, LOC11419138, LOC11414012

Genes (6): LOC11414012, LOC11419138, LOC11426372, LOC11426800, LOC25482166, PyrB

Name of the pathway: Canavanine biosynthesis
Plant Reactome R-MTR-1119444; GO: amino acid biosynthetic process (GO:0008652)

Parent pathway: Amino acid biosynthesis